One subsystem of SRR22360836_bin.4 (ParkinsonLab/Chicken_microbiome), a genome-scale metabolic model of Massilicoli timonensis: 5 reactions and 2 genes.
The model file names no subsystems; reactions are grouped by the subsystem or pathway that their identifiers have in BiGG, VMH, KEGG or MetaCyc, so a group may be only a fragment of its pathway.

1. Adenosine aminohydrolase, EC 3.5.4.4
   H2O + H+ + Adenosine -> NH3 + Inosine  (cytosol)
   Genes: k141_60877_2315_1329

2. Deoxyguanosine:orthophosphate ribosyltransferase, EC 2.4.2.2, 2.4.2.4
   Phosphate + Deoxyguanosine <-> Guanine + deoxyribose-1-phosphate  (cytosol)
   Genes: k141_67132_753_1946

3. deoxyuridine:orthophosphate 2-deoxy-D-ribosyltransferase, EC 2.4.2.2, 2.4.2.4
   Phosphate + Deoxyuridine <-> Uracil + deoxyribose-1-phosphate  (cytosol)
   Genes: k141_67132_753_1946

4. Deoxyinosine:orthophosphate ribosyltransferase, EC 2.4.2.2, 2.4.2.4
   Phosphate + Deoxyinosine <-> HYXN + deoxyribose-1-phosphate  (cytosol)
   Genes: k141_67132_753_1946

5. Deoxyadenosine aminohydrolase, EC 3.5.4.4
   H2O + H+ + Deoxyadenosine -> NH3 + Deoxyinosine  (cytosol)
   Genes: k141_60877_2315_1329

Subsystem: adenine and adenosine salvage V